Pathway: Vancomycin resistance - Levilactobacillus zymae
KEGG pathway lzy01502
Organism: Levilactobacillus zymae (Prokaryotes > Bacteria > Bacilli > Levilactobacillus)
Projected from a reference pathway through KEGG orthologs, so not all of it need apply to this organism.
Class: Human Diseases > Drug resistance: antimicrobial

Genes:
  LZ3411_2189: D-alanyl-D-alanine dipeptidase [K08641; EC 3.4.13.22]
  LZ3411_1617: D-alanine D-alanine ligase [K01921; EC 6.3.2.4]
  LZ3411_0546: Alanine racemase [K01775; EC 5.1.1.1]
  LZ3411_0533: UDP-N-acetylmuramoylalanyl-D-glutamyl-2,6-diaminopimelate--D-alanyl-D-alanine ligase [K01929; EC 6.3.2.10]
  LZ3411_0961: Phospho-N-acetylmuramoyl-pentapeptide-transferase [K01000; EC 2.7.8.13]
  LZ3411_0963: UDP-N-acetylglucosamine N-acetylmuramyl-(pentapeptide) pyrophosphoryl-undecaprenol N-acetylglucosamine transferase [K02563; EC 2.4.1.227]
